Organism: Streptomyces luteoverticillatus. Proteins placed by automatic annotation (unreviewed entries).

Member: cytochrome-c oxidase (EC 7.1.1.9). Genes: ctaD (EKH77_06760, A0A3S9PF04), ctaD (EKH77_08420, A0A3S9PFZ0), ctaD (EKH77_29610, A0A3S9PR53), ctaD (EKH77_31735, A0A3S9PU70)
  4 Fe(II)-[cytochrome c] + O2 + 8 H(+)(in) = 4 Fe(III)-[cytochrome c] + 2 H2O + 4 H(+)(out) [RHEA:11436]

Pathway: oxidative phosphorylation (energy metabolism) in Streptomyces luteoverticillatus.
